Organism: Pyrobaculum islandicum DSM 4184. Proteins placed by automatic annotation (unreviewed entries).

Member: pyridoxal 5'-phosphate synthase (glutamine hydrolyzing) (EC 4.3.3.6). Genes: pdxS (Pisl_1335, A1RU66)
  aldehydo-D-ribose 5-phosphate + D-glyceraldehyde 3-phosphate + L-glutamine = pyridoxal 5'-phosphate + L-glutamate + phosphate + 3 H2O + H(+) [RHEA:31507]

Pathway: pyridoxal 5'-phosphate biosynthesis (cofactor biosynthesis) in Pyrobaculum islandicum DSM 4184.
